One subsystem of Lactobacillus kefiri strain KR (Tjmoutinho/Lactobacillus), a genome-scale metabolic model of Lentilactobacillus kefiri: 4 reactions and 6 genes.
The model file names no subsystems; reactions are grouped by the subsystem or pathway that their identifiers have in BiGG, VMH, KEGG or MetaCyc, so a group may be only a fragment of its pathway.

1. 2-phenylacetamide amidohydrolase, EC 3.5.1.4
   H2O + H+ + 2-Phenylacetamide <-> NH3 + PACT  (cytosol)
   Genes: 33962_._3_._peg_._236

2. acetaldehyde:NAD+ oxidoreductase (CoA-acetylating), EC 1.2.1.10
   NAD + CoA + Acetaldehyde <-> NADH + Acetyl-CoA + H+  (cytosol)
   Genes: 33962_._3_._peg_._761

3. (S)-3-hydroxyacyl-CoA:NAD+ oxidoreductase, EC 1.1.1.157, 1.1.1.35
   NAD + 4 H+ + (3S)-3-Hydroxyadipyl-CoA <-> NADH + 3-Oxoadipyl-CoA  (cytosol)
   Genes: (33962_._3_._peg_._2065 or 33962_._3_._peg_._2386) or (33962_._3_._peg_._2065 or 33962_._3_._peg_._2386)

4. L-Phenylalanine:2-oxoglutarate aminotransferase, EC 2.6.1.1, 2.6.1.5, 2.6.1.57
   2-Oxoglutarate + L-Phenylalanine <-> L-Glutamate + Phenylpyruvate  (cytosol)
   Genes: 33962_._3_._peg_._1745 or 33962_._3_._peg_._2230

Genes: 33962_._3_._peg_._236, 33962_._3_._peg_._761, 33962_._3_._peg_._2065, 33962_._3_._peg_._2386, 33962_._3_._peg_._1745, 33962_._3_._peg_._2230

Subsystem: Phenylalanine metabolism